LPS lipid A biosynthesis in Pseudarthrobacter equi

Class: Bacterial outer membrane biogenesis. Proteins placed by automatic annotation (unreviewed entries).

Member: glucosamine-1-phosphate N-acetyltransferase (EC 2.3.1.157); UDP-N-acetylglucosamine diphosphorylase (EC 2.7.7.23). Genes: glmU (SAMN04489743_1605, A0A1H1XC03)
  alpha-D-glucosamine 1-phosphate + acetyl-CoA = N-acetyl-alpha-D-glucosamine 1-phosphate + CoA + H(+) [RHEA:13725]
  N-acetyl-alpha-D-glucosamine 1-phosphate + UTP + H(+) = UDP-N-acetyl-alpha-D-glucosamine + diphosphate [RHEA:13509]
